TRANSCRIPTION_FACTOR_TRIHELIX
Theobroma cacao, PlantGSEA

Transcription related

Genes (33):
- Thecc1EG029695
- Thecc1EG037381
- Thecc1EG029209
- Thecc1EG026383
- Thecc1EG011136
- Thecc1EG016743
- Thecc1EG028688
- Thecc1EG044087
- Thecc1EG030445
- Thecc1EG022397
- Thecc1EG015563
- Thecc1EG035571
- Thecc1EG035562
- Thecc1EG022395
- Thecc1EG002925
- Thecc1EG006441
- Thecc1EG029325
- Thecc1EG014612
- Thecc1EG006442
- Thecc1EG022457
- Thecc1EG045048
- Thecc1EG001348
- Thecc1EG005773
- Thecc1EG021682
- Thecc1EG010751
- Thecc1EG040620
- Thecc1EG035565
- Thecc1EG043551
- Thecc1EG014751
- Thecc1EG042467
- Thecc1EG037914
- Thecc1EG015844
- Thecc1EG015037
